Organism: Kluyvera cryocrescens. Proteins placed by automatic annotation (unreviewed entries).

Sub-pathway: L-serine from 3-phospho-D-glycerate
Step 3 of 3: phosphoserine phosphatase (EC 3.1.3.3). Genes: serB (NCTC12993_04538, A0A2X3GFU7)
  O-phospho-D-serine + H2O = D-serine + phosphate [RHEA:24873]
  O-phospho-L-serine + H2O = L-serine + phosphate [RHEA:21208]

Pathway: L-serine biosynthesis (amino-acid biosynthesis) in Kluyvera cryocrescens.
